Organism: Eucalyptus grandis
Source: MapMan bin assignment (MapMan 3, Phytozome 201)

Genes assigned to this bin (6):
XM_030633753.1, LOC104436637, EUGRSUZ_L03669, LOC104454132, LOC104418807, XM_030634222.1

MapMan bin: redox > heme
Identifier: 21.3
Parent bin: redox
